# Cadherin signaling - Larimichthys crocea (large yellow croaker)
KEGG pathway lco04519
Organism: Larimichthys crocea (large yellow croaker) (Eukaryotes > Animals > Fishes > other Teleostei)
Projected from a reference pathway through KEGG orthologs, so not all of it need apply to this organism.

## Interactions and regulation (reference wiring, genes placed by orthology)
  Key: -> activation, -| inhibition, => induced expression, =| repressed expression, --- binding, -+- dissociation, ..> indirect effect, -/- lost interaction, ... state change.
  the complex of wasf1 + abi2b/104939099 [ABI2] + brk1 + nckap1l/nckap1 + cyfip2/cyfip1 -> arpc5b group (arpc5b, arpc4, arpc3, arpc1a, arpc1b, actr2a, arpc2, 104934801 [ARPC5], 104938980 [ARPC4], zgc:86896, 104923131 [ACTR3], 104928563 [ACTR3], 104939570 [ACTR3], 104930021 [ACTR2], zgc:101810)
  arpc5b group -> actb1/actb2/104939525 [ACTB_G1]
  wnt16 group (wnt16, wnt4, wnt4b, wnt1, wnt2, wnt3, wnt3a, wnt5b, wnt5a, wnt6b, wnt7bb, wnt7aa, wnt7ba, wnt7ab, wnt8b, wnt10a, wnt10b, wnt11, wnt9b, wnt9a, 104922301 [WNT2], 104932064 [WNT2], 104924241 [WNT8], 104924242 [WNT8]) -> the complex of lrp6/lrp5 + fzd10 group (fzd10, fzd9b, fzd2, fzd5, fzd8a, fzd3a, fzd1, fzd4, fzd6, 104929446 [FZD5_8], 104940210 [FZD3], 104936971 [FZD1_7])
  the complex of lrp6/lrp5 + fzd10 group -> dvl1 group (dvl1, dvl3b, dvl2, 104933929 [DVL])
  dvl1 group -| the complex of gsk3ba + axin1 group (axin1, axin2, 104921153 [AXIN1], 104935090 [AXIN2]) + apc2/apc
  cdh2 group (cdh2, cdh5, cdh7a, cdh8, cdh10a, cdh11, cdh13, cdh15, cdh16, cdh17, cdh18, cdh23, cdh22, 104922761 [CDH2], 104931684 [CDH20], si:dkey-30c15.12, 104936033 [CDH1]) -+- ctnnd2a/ctnnd2b/104922627 [CTNND1]; ctnnb1/104922057 [CTNNB1]
  ctnnd2a/ctnnd2b/104922627 [CTNND1] -> vav3a group (vav3a, vav1, vav2, 104931257 [VAV])
  ctnnd2a/ctnnd2b/104922627 [CTNND1] -| rhoab group (rhoab, rhoca, rhoaa, 104931794 [RHOA], 104932082 [RHOA], 104933314 [RHOA])
  vav3a group -> cdc42 group (cdc42, cdc42l, 104924679 [CDC42], 104935006 [CDC42]); rac1 group (rac1, rac1b, rac2, rac3a, rac3b)
  rhoab group -> rock1/rock2a/104926776 [ROCK2]
  rock1/rock2a/104926776 [ROCK2] -> ikbkb group (ikbkb, ikbkg, 104928982 [IKBKA], 104930409 [IKBKA]) (indirect effect)
  ikbkb group -> nfkbiab/104931204 [NFKBIA] (phosphorylation)
  nfkbiab/104931204 [NFKBIA] -+- rela
  ctnnb1/104922057 [CTNNB1] -> ctnnb1/104922057 [CTNNB1] (indirect effect)
  ctnnb1/104922057 [CTNNB1] -+- ctnna1/ctnna2
  ctnnb1/104922057 [CTNNB1] -> the complex of lef1 group (lef1, tcf7, tcf7l2, tcf7l1b, 104937897 [TCF7L1]) + ep300a group (ep300a, crebbpa, crebbpb, ep300b)
  ctnna1/ctnna2 -| ikbkb group
  gsk3ba -| ctnnb1/104922057 [CTNNB1] (phosphorylation)
  the complex of 104920024 [PCDHA]/104937910 [PCDHA] + 104930405 [PCDHGC] -| ptk2bb/104929121 [PTK2B]; ptk2aa/104938545 [PTK2]
  ptk2bb/104929121 [PTK2B] -| rac1 group
  ptk2bb/104929121 [PTK2B] -| gsk3ba (phosphorylation)
  rac1 group -> wasf1
  104930405 [PCDHGC] -> axin1 group (indirect effect)
  axin1 group -> the complex of gsk3ba + apc2/apc + csnk1a1
  104930405 [PCDHGC] -| ctnnb1/104922057 [CTNNB1]
  ppp1r1b/104933495 [PPP1R1B] -| ppp1cc group (ppp1cc, ppp1cab, ppp1caa, 104919667 [PPP1C], 104936456 [PPP1C])
  cdh2 group --- ctnnb1/104922057 [CTNNB1]; jupa/jupb; ctnnd2a/ctnnd2b/104922627 [CTNND1]
  cdh2 group -> egfra/erbb2/104937534 [EGFR]; fgfr1a/fgfr1b/si:ch211-167j9.5; met; flt4/kdr; igf1rb/igf1ra; pdgfra/pdgfrb/104919444 [PDGFRB]
  ctnnd2a/ctnnd2b/104922627 [CTNND1] -> arhgap35b/arhgap35a
  arhgap35b/arhgap35a -| rhoab group
  jupa/jupb --- ctnna1/ctnna2
  ctnna1/ctnna2 --- wtip/ajuba/limd1a; actb1/actb2/104939525 [ACTB_G1]; fmn1 group (fmn1, afdna, afdnb, lima1a, tjp1a, tjp1b, vcl, actn4, actn1, 104929053 [LIMA1], 104939608 [VCL])
  ctnna1/ctnna2 -> the complex of wwc1 + nf2a/nf2b
  wtip/ajuba/limd1a -> the complex of tead1a + yap1/104934526 [YAP1] (indirect effect)
  wtip/ajuba/limd1a -| lats1/lats2
  lats1/lats2 -| the complex of tead1a + yap1/104934526 [YAP1] (phosphorylation)
  fmn1 group --- actb1/actb2/104939525 [ACTB_G1]
  ctnnb1/104922057 [CTNNB1] --- ctnna1/ctnna2
  wwc1 -> lats1/lats2
  nf2a/nf2b -> the complex of sav1 + stk3
  the complex of sav1 + stk3 -> lats1/lats2 (phosphorylation)
  pcdh9 group (pcdh9, pcdh11, pcdh1a, pcdh7b, pcdh20l, pcdh7a, pcdh20, 104930747 [PCDHD1]) -| ppp1cc group; ctnnb1/104922057 [CTNNB1]
  pcdh10b/pcdh10a/pcdh19 -> the complex of gsk3ba + apc2/apc + csnk1a1 (indirect effect)
  pcdh10b/pcdh10a -> taok3a group (taok3a, taok1a, taok1b, taok2b, taok3b, taok2a)
  pcdh10b/pcdh10a --- cdh2/cdh11/104922761 [CDH2]
  mapk13 group (mapk13, mapk12a, mapk12b, mapk11, mapk14a, mapk14b, zgc:171775) -> the complex of cdh2/104922761 [CDH2] + pcdh10b/pcdh10a + taok3a group
  egfra/erbb2/104937534 [EGFR] -> rras2 group (rras2, rras, mrasa, hras, kras, zgc:55558) (indirect effect)
  rras2 group -> raf1a
  raf1a -> map2k1/map2k2a/map2k2b (phosphorylation)
  map2k1/map2k2a/map2k2b -> mapk3/mapk1 (phosphorylation)
  pcdh10b/pcdh10a --- cdh2/104922761 [CDH2]; the complex of wasf1 + abi2b/104939099 [ABI2] + brk1 + nckap1l/nckap1 + cyfip2/cyfip1
  the complex of wasf1 + abi2b/104939099 [ABI2] + brk1 + nckap1l/nckap1 + cyfip2/cyfip1 -> arpc5b group
  actb1/actb2/104939525 [ACTB_G1] -> cdh2/104922761 [CDH2]; gabrr3a group (gabrr3a, gabrr2a, gabra1, gabra6b, gabra3, gabra2b, gabra4, gabra5, gabra2a, gabra6a, gabrb2b, gabrb1, gabrb2a, gabrb3, gabrd, gabrg2, gabrg3, gabrg1, gabrp, gabrzb, gabrb4, 104922155 [GABRR], 104924074 [GABRR], 104934164 [GABRR], 104938677 [GABRR], 104925736 [GABRB], 104925740 [GABRG]) (indirect effect)
  pcdh10b/pcdh10a/pcdh19 --- gabrr3a group; the complex of wasf1 + abi2b/104939099 [ABI2] + brk1 + nckap1l/nckap1 + cyfip2/cyfip1
  erbin -| shoc2
  shoc2 -> rras2 group
  pkp1b/pkp1a -| the complex of ywhaq group (ywhaq, ywhaz, ywhaba, ywhae1, ywhag2, ywhag1, 104931621 [YWHAB_Q_Z], 104935375 [YWHAB_Q_Z], 104919175 [YWHAE]) + yap1/104934526 [YAP1]
  pkp2 -> yap1/104934526 [YAP1] (indirect effect)
  cdh23 --- ush1c/ush1ga/ush1gb
  ush1c/ush1ga/ush1gb --- myo1b group (myo1b, myo1ca, myo1ha, myo1f, myo1ea, myo1d, myo1hb, myo1g, myo1eb, myo7ab, myo7aa, 104920876 [MYO1])
  wnt16 group -> the complex of lrp6/lrp5 + fzd10 group
  the complex of lrp6/lrp5 + fzd10 group -> ctnnb1/104922057 [CTNNB1] (indirect effect)
  ctnnb1/104922057 [CTNNB1] -> the complex of lef1 group + ep300a group
  dsc2l --- the complex of pkp3a group (pkp3a, pkp1b, pkp1a, pkp2, 104921435 [PKP3]) + dspa + jupa/jupb
  dsc2l -> gja1b; scn3b group (scn3b, scn1ba, scn2b, scn4bb) (indirect effect)
  the complex of pkp3a group + dspa + jupa/jupb --- krt94 group (krt94, krt98, krt15, krt18a.1, krt8, krt5, ngs, desma, desmb, vimr2, vimr1, vim, 104920375 [KRT1], 104922280 [KRT1], si:ch211-243g18.2, 104930777 [KRT1], zgc:92380, 104937171 [KRT1], 104938471 [KRT1], 104938914 [KRT1], 104938915 [KRT1], 104938916 [KRT1], 104938917 [KRT1], 104938918 [KRT1], si:dkey-222f2.1, 104935056 [KRT2], 104935447 [KRT2], 104936998 [KRT2], 104937081 [KRT2])
  jupa/jupb -| ctnnb1/104922057 [CTNNB1]
  celsr3/celsr2/celsr1a --- the complex of celsr3/celsr2/celsr1a + vangl2/104934112 [VANGL]/104937500 [VANGL]
  fat1a/fat3a/fat2 --- rerea/rereb; abi2b group (abi2b, nckap1l, nckap1, cyfip2, cyfip1, brk1, wasf1, 104939099 [ABI2]); enah/vaspb
  vangl2/104934112 [VANGL]/104937500 [VANGL] -> prickle2b group (prickle2b, prickle3, 104925408 [PRICKLE], 104927906 [PRICKLE], 104934125 [PRICKLE])
  wnt5b/wnt5a/wnt11 -> the complex of celsr3/celsr2/celsr1a + fzd10 group
  the complex of celsr3/celsr2/celsr1a + fzd10 group -> the complex of dvl1 group + ankrd6b/ankrd6a
  the complex of dvl1 group + ankrd6b/ankrd6a -> daam2/daam1a/daam1b
  the complex of dvl1 group + ankrd6b/ankrd6a -> rac1 group (indirect effect)
  daam2/daam1a/daam1b -+- rhoab group
  rhoab group -> mapk9 group (mapk9, mapk8a, mapk10, mapk8b) (indirect effect)
  rac1 group -> mapk9 group (indirect effect)

## Genes
  104922301: protein Wnt-2b-A [K00182]
  wnt2 (104925521): protein Wnt-2 isoform X1 [K00182]
  104932064: protein Wnt-2b-A [K00182]
  wnt3 (104925160): proto-oncogene Wnt-3 [K00312]
  wnt3a (109141721): protein Wnt-3a [K00312]
  wnt4 (104923622): protein Wnt-4 [K00408]
  wnt4b (104932544): protein Wnt-4 [K00408]
  wnt5b (104924622): protein Wnt-5b isoform X2 [K00444]
  wnt5a (104931731): protein Wnt-5a [K00444]
  wnt6b (104919603): protein Wnt-6 [K00445]
  wnt7bb (104921012): protein Wnt-7b isoform X2 [K00572]
  wnt7aa (104929678): protein Wnt-7a [K00572]
  wnt7ba (104933513): protein Wnt-7b isoform X1 [K00572]
  wnt7ab (104940226): protein Wnt-7a [K00572]
  104924241: protein Wnt-8 [K00714]
  104924242: protein Wnt-8a-like [K00714]
  wnt8b (104930490): protein Wnt-8b [K00714]
  wnt9b (104923918): protein Wnt-9b [K01064]
  wnt9a (109140386): protein Wnt-9a isoform X1 [K01064]
  wnt10a (104919614): protein Wnt-10a isoform X1 [K01357]
  wnt10b (104932464): protein Wnt-10b isoform X2 [K01357]
  wnt11 (104933905): protein Wnt-11 [K01384]
  wnt16 (104934562): protein Wnt-16 [K01558]
  apc2 (104935740): adenomatous polyposis coli protein 2 [K02085]
  apc (104937427): adenomatous polyposis coli protein [K02085]
  104922057: catenin beta-1 [K02105]
  ctnnb1 (104928105): catenin beta-1 [K02105]
  axin1 (104918719): axin-1 isoform X1 [K02157]
  104921153: axin-1 isoform X1 [K02157]
  fzd2 (104925888): frizzled-2 [K02235]
  fzd3a (104927081): frizzled-3 isoform X1 [K02329]
  104940210: frizzled-3 [K02329]
  dvl1 (104924672): segment polarity protein dishevelled homolog DVL-1 isoform X1 [K02353]
  104933929: segment polarity protein dishevelled homolog DVL-3 [K02353]
  dvl3b (104934174): segment polarity protein dishevelled homolog DVL-3-like [K02353]
  dvl2 (104937819): segment polarity protein dishevelled homolog DVL-2 [K02353]
  fzd4 (104920116): frizzled-4 [K02354]
  fzd5 (104923589): frizzled-5 [K02375]
  fzd8a (104927254): frizzled-8 [K02375]
  104929446: frizzled-8 [K02375]
  fzd6 (104923779): frizzled-6 [K02376]
  fzd1 (104925482): frizzled-1 isoform X1 [K02432]
  104936971: frizzled-7-A [K02432]
  tcf7 (104924428): lymphoid enhancer-binding factor 1 isoform X2 [K02620]
  hras (104920460): GTPase HRas [K02833]
  fzd10 (104923087): frizzled-10 [K02842]
  fzd9b (109138626): frizzled-9 [K02842]
  lrp6 (104933402): low-density lipoprotein receptor-related protein 6 [K03068]
  lrp5 (104939163): low-density lipoprotein receptor-related protein 5 [K03068]
  gsk3ba (104936875): glycogen synthase kinase-3 beta isoform X1 [K03083; EC 2.7.11.26]
  wnt1 (104932478): proto-oncogene Wnt-1 [K03209]
  egfra (104917709): epidermal growth factor receptor [K04361; EC 2.7.10.1]
  104937534: melanoma receptor tyrosine-protein kinase [K04361; EC 2.7.10.1]
  si:ch211-167j9.5 (104930673): tyrosine kinase receptor Cad96Ca isoform X1 [K04362; EC 2.7.10.1]
  fgfr1a (104936599): fibroblast growth factor receptor 1 isoform X4 [K04362; EC 2.7.10.1]
  fgfr1b (104938329): fibroblast growth factor receptor 1-A [K04362; EC 2.7.10.1]
  pdgfra (104919088): platelet-derived growth factor receptor alpha isoform X1 [K04363; EC 2.7.10.1]
  raf1a (104940217): RAF proto-oncogene serine/threonine-protein kinase isoform X1 [K04366; EC 2.7.11.1]
  map2k1 (104922316): dual specificity mitogen-activated protein kinase kinase 1 [K04368; EC 2.7.12.2]
  map2k2a (104920827): dual specificity mitogen-activated protein kinase kinase 2 [K04369; EC 2.7.12.2]
  map2k2b (104929670): dual specificity mitogen-activated protein kinase kinase 2-like isoform X1 [K04369; EC 2.7.12.2]
  mapk3 (104929510): mitogen-activated protein kinase 1 [K04371; EC 2.7.11.24]
  mapk1 (104932685): mitogen-activated protein kinase 1 [K04371; EC 2.7.11.24]
  axin2 (104918811): axin-2 [K04385]
  104935090: axin-2 [K04385]
  rac1 (104918062): ras-related C3 botulinum toxin substrate 1 [K04392]
  rac1b (104918805): ras-related C3 botulinum toxin substrate 1 [K04392]
  cdc42 (104923623): cell division control protein 42 homolog isoform X1 [K04393]
  104924679: cell division control protein 42 homolog isoform X1 [K04393]
  cdc42l (104932543): cell division control protein 42 homolog [K04393]
  104935006: cell division control protein 42 homolog [K04393]
  stk3 (104918642): serine/threonine kinase 3 [K04412]
  taok3a (104920642): serine/threonine-protein kinase TAO3 [K04429; EC 2.7.11.1]
  taok1a (104923541): serine/threonine-protein kinase TAO1 isoform X2 [K04429; EC 2.7.11.1]
  taok1b (104925813): serine/threonine-protein kinase TAO1 isoform X2 [K04429; EC 2.7.11.1]
  taok2b (104926872): serine/threonine-protein kinase TAO2 isoform X4 [K04429; EC 2.7.11.1]
  taok3b (104934692): serine/threonine-protein kinase TAO3 [K04429; EC 2.7.11.1]
  taok2a (104938642): serine/threonine-protein kinase TAO2 isoform X1 [K04429; EC 2.7.11.1]
  mapk9 (104922720): mitogen-activated protein kinase 9 [K04440; EC 2.7.11.24]
  mapk8a (104924269): mitogen-activated protein kinase 8 isoform X4 [K04440; EC 2.7.11.24]
  mapk10 (104926477): mitogen-activated protein kinase 10 isoform X1 [K04440; EC 2.7.11.24]
  mapk8b (104928586): mitogen-activated protein kinase 8 isoform X1 [K04440; EC 2.7.11.24]
  mapk13 (104919509): mitogen-activated protein kinase 13 [K04441; EC 2.7.11.24]
  mapk12a (104923726): mitogen-activated protein kinase 12 [K04441; EC 2.7.11.24]
  mapk12b (104924523): mitogen-activated protein kinase 12 isoform X1 [K04441; EC 2.7.11.24]
  mapk11 (104924524): mitogen-activated protein kinase 11 [K04441; EC 2.7.11.24]
  zgc:171775 (104925765): mitogen-activated protein kinase 14A [K04441; EC 2.7.11.24]
  mapk14a (104926599): mitogen-activated protein kinase 14A-like isoform X1 [K04441; EC 2.7.11.24]
  mapk14b (104939458): mitogen-activated protein kinase 14A isoform X1 [K04441; EC 2.7.11.24]
  104928982: inhibitor of nuclear factor kappa-B kinase subunit alpha isoform X1 [K04467; EC 2.7.11.10]
  104930409: inhibitor of nuclear factor kappa-B kinase subunit alpha isoform X1 [K04467; EC 2.7.11.10]
  tcf7l1b (104935330): transcription factor 7-like 1-B isoform X1 [K04490]
  104937897: transcription factor 7-like 1-A isoform X1 [K04490]
  tcf7l2 (104932553): transcription factor 7-like 2 isoform X1 [K04491]
  lef1 (104927262): lymphoid enhancer-binding factor 1 isoform X1 [K04492]
  ep300a (104918882): histone acetyltransferase p300 isoform X3 [K04498; EC 2.3.1.48]
  crebbpa (104925373): CREB-binding protein isoform X4 [K04498; EC 2.3.1.48]
  crebbpb (104925726): CREB-binding protein isoform X1 [K04498; EC 2.3.1.48]
  ep300b (104932063): histone acetyltransferase p300 isoform X5 [K04498; EC 2.3.1.48]
  psen1 (104935360): presenilin 1 [K04505; EC 3.4.23.-]
  104934112: vang-like protein 1 [K04510]
  vangl2 (104935705): vang-like protein 2 [K04510]
  104937500: vang-like protein 1 isoform X1 [K04510]
  prickle2b (104924131): prickle [K04511]
  104925408: prickle [K04511]
  104927906: prickle [K04511]
  prickle3 (104933001): prickle [K04511]
  104934125: prickle [K04511]
  daam2 (104923330): disheveled-associated activator of morphogenesis 2 isoform X2 [K04512]
  daam1a (104928164): disheveled-associated activator of morphogenesis 1 [K04512]
  daam1b (104930548): disheveled-associated activator of morphogenesis 1 isoform X1 [K04512]
  rhoab (104918352): rho-related GTP-binding protein RhoA-B [K04513]
  rhoca (104918363): rho-related GTP-binding protein RhoA-D [K04513]
  104931794: rho-related GTP-binding protein RhoA-C [K04513]
  104932082: transforming protein RhoA [K04513]
  rhoaa (104933039): rho-related GTP-binding protein RhoA-C [K04513]
  104933314: transforming protein RhoA [K04513]
  rock1 (104917703): rho-associated protein kinase 1 isoform X1 [K04514; EC 2.7.11.39]
  psen2 (104939462): presenilin 2 [K04522; EC 3.4.23.-]
  celsr1a (104926584): cadherin EGF LAG seven-pass G-type receptor 1 isoform X5 [K04600]
  celsr2 (104928024): cadherin EGF LAG seven-pass G-type receptor 2 isoform X1 [K04601]
  celsr3 (104918356): cadherin EGF LAG seven-pass G-type receptor 3 isoform X1 [K04602]
  nfkbiab (104928653): NF-kappa-B inhibitor alpha [K04734]
  104931204: NF-kappa-B inhibitor alpha [K04734]
  rela (109141199): putative transcription factor p65 homolog isoform X1 [K04735]
  scn1ba (104930292): sodium channel subunit beta-1-like [K04845]
  scn2b (104936060): voltage-gated sodium channel type II beta [K04846]
  scn3b (104918023): voltage-gated sodium channel type III beta [K04847]
  scn4bb (104919755): sodium channel subunit beta-4-like [K04848]
  erbb2 (104926899): receptor tyrosine-protein kinase erbB-2 isoform X1 [K05083; EC 2.7.10.1]
  igf1rb (104920736): insulin-like growth factor 1 receptor [K05087; EC 2.7.10.1]
  igf1ra (104921706): LOW QUALITY PROTEIN: insulin-like growth factor 1 receptor [K05087; EC 2.7.10.1]
  104919444: platelet-derived growth factor receptor beta [K05089; EC 2.7.10.1]
  pdgfrb (104927056): platelet-derived growth factor receptor beta [K05089; EC 2.7.10.1]
  flt4 (104930066): vascular endothelial growth factor receptor 3 [K05097; EC 2.7.10.1]
  kdr (104919091): vascular endothelial growth factor receptor 2 isoform X1 [K05098; EC 2.7.10.1]
  met (104931751): hepatocyte growth factor receptor isoform X1 [K05099; EC 2.7.10.1]
  ryk (104926043): tyrosine-protein kinase RYK isoform X1 [K05128; EC 2.7.10.1]
  gabra1 (104917789): gamma-aminobutyric acid receptor subunit alpha-1 [K05175]
  gabra6b (104917809): gamma-aminobutyric acid receptor subunit alpha-6 [K05175]
  gabra3 (104920028): gamma-aminobutyric acid receptor subunit alpha-3 isoform X2 [K05175]
  gabra2b (104920558): gamma-aminobutyric acid receptor subunit alpha-2 [K05175]
  gabra4 (104920610): gamma-aminobutyric acid receptor subunit alpha-6 isoform X1 [K05175]
  gabra5 (104929488): gamma-aminobutyric acid receptor subunit alpha-5 [K05175]
  gabra2a (104934429): gamma-aminobutyric acid receptor subunit alpha-2-like [K05175]
  gabra6a (104938826): gamma-aminobutyric acid receptor subunit alpha-6 [K05175]
  gabrb2b (104917790): gamma-aminobutyric acid receptor subunit beta-2 [K05181]
  gabrb1 (104922574): gamma-aminobutyric acid receptor subunit beta-1 [K05181]
  104925736: gamma-aminobutyric acid receptor subunit beta-3 isoform X4 [K05181]
  gabrb2a (104938428): gamma-aminobutyric acid receptor subunit beta-2 isoform X1 [K05181]
  gabrb3 (104938783): gamma-aminobutyric acid receptor subunit beta-3 isoform X2 [K05181]
  gabrd (104921448): gamma-aminobutyric acid receptor subunit delta [K05184]
  gabrg2 (104917788): gamma-aminobutyric acid receptor subunit gamma-2 isoform X1 [K05186]
  104925740: gamma-aminobutyric acid receptor subunit gamma-3 [K05186]
  gabrg3 (104929490): gamma-aminobutyric acid receptor subunit gamma-3 [K05186]
  gabrg1 (104934430): gamma-aminobutyric acid receptor subunit gamma-1 isoform X1 [K05186]
  gabrp (104924254): gamma-aminobutyric acid receptor subunit pi [K05189]
  gabrzb (104935079): gamma-aminobutyric acid receptor subunit pi [K05189]
  104922155: gamma-aminobutyric acid receptor subunit rho-1 isoform X1 [K05190]
  104924074: gamma-aminobutyric acid receptor subunit rho-2 [K05190]
  gabrr3a (104924592): gamma-aminobutyric acid receptor subunit rho-3 [K05190]
  gabrr2a (104930839): gamma-aminobutyric acid receptor subunit rho-2 [K05190]
  104934164: gamma-aminobutyric acid receptor subunit rho-3 isoform X1 [K05190]
  104938677: gamma-aminobutyric acid receptor subunit rho-1 isoform X2 [K05190]
  gabrb4 (104920009): gamma-aminobutyric acid receptor subunit beta-4 isoform X1 [K05192]
  rerea (104926986): arginine-glutamic acid dipeptide repeats protein [K05628]
  rereb (104931339): arginine-glutamic acid dipeptide repeats protein [K05628]
  si:dkey-30c15.12 (104918151): B-cadherin [K05689]
  104936033: B-cadherin [K05689]
  104922627: catenin delta-1 isoform X2 [K05690]
  ctnna1 (104924215): catenin alpha-1 [K05691]
  ctnna2 (104928185): catenin alpha-2 [K05691]
  actb1 (104921174): actin, cytoplasmic 2 [K05692]
  actb2 (104932075): actin, cytoplasmic 1 [K05692]
  104939525: actin, cytoplasmic [K05692]
  actn4 (104927498): alpha-actinin-4 isoform X1 [K05699]
  actn1 (104929780): alpha-actinin-1 isoform X1 [K05699]
  104939608: vinculin isoform X7 [K05700]
  vcl (109139843): vinculin [K05700]
  tjp1a (104919257): tight junction protein ZO-1 isoform X1 [K05701]
  tjp1b (104940591): tight junction protein ZO-1 isoform X1 [K05701]
  afdna (104934235): afadin [K05702]
  afdnb (104937233): afadin [K05702]
  ptk2aa (104919513): focal adhesion kinase 1 isoform X1 [K05725; EC 2.7.10.2]
  104938545: focal adhesion kinase 1 isoform X1 [K05725; EC 2.7.10.2]
  vav3a (104918172): guanine nucleotide exchange factor VAV3 isoform X2 [K05730]
  vav1 (104921172): proto-oncogene vav isoform X2 [K05730]
  vav2 (104923616): guanine nucleotide exchange factor VAV2 isoform X1 [K05730]
  104931257: guanine nucleotide exchange factor VAV3 isoform X1 [K05730]
  arhgap35b (104919724): rho GTPase-activating protein 35 [K05732]
  arhgap35a (109140718): rho GTPase-activating protein 35 [K05732]
  enah (104918341): enabled [K05746]
  cyfip2 (104923893): cytoplasmic FMR1-interacting protein 2 isoform X1 [K05749]
  cyfip1 (104929481): cytoplasmic FMR1-interacting protein 1 [K05749]
  nckap1l (104919952): nck-associated protein 1-like isoform X2 [K05750]
  nckap1 (109138222): nck-associated protein 1 isoform X1 [K05750]
  abi2b (104926234): abl interactor 2 [K05751]
  104939099: abl interactor 2 [K05751]
  brk1 (104920511): protein BRICK1 [K05752]
  wasf1 (104922002): wiskott-Aldrich syndrome protein family member 1 isoform X2 [K05753]
  arpc5b (104921830): actin-related protein 2/3 complex subunit 5 [K05754]
  104934801: actin-related protein 2/3 complex subunit 5 [K05754]
  arpc4 (104933105): actin-related protein 2/3 complex subunit 4-like [K05755]
  104938980: actin-related protein 2/3 complex subunit 4 [K05755]
  arpc3 (104928255): actin-related protein 2/3 complex subunit 3 [K05756]
  arpc1a (104921185): actin-related protein 2/3 complex subunit 1A [K05757]
  arpc1b (104921186): actin-related protein 2/3 complex subunit 1B [K05757]
  zgc:86896 (104927173): actin-related protein 2/3 complex subunit 1A-A-like [K05757]
  arpc2 (104935055): actin-related protein 2/3 complex subunit 2 [K05758]
  ptk2bb (104922431): protein-tyrosine kinase 2-beta [K05871; EC 2.7.10.2]
  104929121: protein-tyrosine kinase 2-beta isoform X1 [K05871; EC 2.7.10.2]
  pals1b (104924928): MAGUK p55 subfamily member 5 isoform X2 [K06091]
  104930361: MAGUK p55 subfamily member 5-A [K06091]
  si:dkey-92j12.5 (104930933): multiple PDZ domain protein [K06095]
  mpdz (104933972): multiple PDZ domain protein [K06095]
  amotl2a (104926032): angiomotin like [K06104]
  amotl2b (104929190): angiomotin like [K06104]
  psenen (104932362): presenilin enhancer 2 [K06170]
  ncstn (104936430): nicastrin [K06171]
  aph1b (104929614): gamma-secretase subunit APH-1 [K06172]
  104919667: serine/threonine-protein phosphatase PP1-beta catalytic subunit [K06269; EC 3.1.3.16]
  ppp1cc (104926366): serine/threonine-protein phosphatase PP1-gamma catalytic subunit [K06269; EC 3.1.3.16]
  ppp1cab (104926887): serine/threonine-protein phosphatase alpha-2 isoform [K06269; EC 3.1.3.16]
  ppp1caa (104930710): serine/threonine-protein phosphatase alpha-2 isoform [K06269; EC 3.1.3.16]
  104936456: serine/threonine-protein phosphatase PP1-beta catalytic subunit [K06269; EC 3.1.3.16]
  vaspb (104921124): vasodilator-stimulated phosphoprotein isoform X1 [K06274]
  cdh5 (104935925): cadherin-5 [K06533]
  104919175: 14-3-3 protein epsilon isoform X1 [K06630]
  ywhae1 (104920875): 14-3-3 protein epsilon [K06630]
  adam10a (104924306): disintegrin and metalloproteinase domain-containing protein 10 isoform X1 [K06704; EC 3.4.24.81]
  104931412: disintegrin and metalloproteinase domain-containing protein 10 [K06704; EC 3.4.24.81]
  si:ch1073-396h14.1 (109138148): disintegrin and metalloproteinase domain-containing protein 10 [K06704; EC 3.4.24.81]
  104922761: cadherin-2 [K06736]
  cdh2 (104929323): cadherin-2 [K06736]
  cdh7a (104930163): cadherin 7, type 2 [K06799]
  cdh8 (104919866): cadherin 8, type 2 [K06800]
  cdh10a (104931618): cadherin 10, type 2, T2-cadherin [K06802]
  cdh11 (104927102): cadherin 11, type 2, OB-cadherin [K06803]
  cdh18 (104919696): cadherin 18, type 2 [K06805]
  104931684: cadherin 20, type 2 [K06807]
  cdh13 (104920690): cadherin-13 [K06808]
  cdh15 (104919234): cadherin 15, M-cadherin [K06809]
  cdh16 (104922673): cadherin 16, KSP-cadherin [K06810]
  cdh17 (104923033): cadherin 17, LI cadherin [K06811]
  cdh22 (104922023): cadherin 22 [K06812]
  cdh23 (104925588): cadherin 23 [K06813]
  ikbkb (104921662): inhibitor of nuclear factor kappa-B kinase subunit beta [K07209; EC 2.7.11.10]
  ikbkg (104933745): NF-kappa-B essential modulator isoform X1 [K07210]
  gja1b (104939046): gap junction alpha-1 protein [K07372]
  dsc2l (104929324): desmocollin-2 [K07601]
  104920375: keratin, type I cytoskeletal 19 [K07604]
  krt94 (104921625): keratin, type I cytoskeletal 19 [K07604]
  krt98 (104921626): keratin, type I cytoskeletal 13 [K07604]
  104922280: keratin, type I cytoskeletal 20 [K07604]
  krt15 (104922281): keratin, type I cytoskeletal 13 [K07604]
  si:ch211-243g18.2 (104923538): keratin, type I cytoskeletal 18 [K07604]
  krt18a.1 (104930767): keratin, type I cytoskeletal 18 [K07604]
  104930777: keratin, type I cytoskeletal 18 [K07604]
  zgc:92380 (104935064): keratin, type I cytoskeletal 18 isoform X1 [K07604]
  104937171: keratin, type I cytoskeletal 18 [K07604]
  104938471: keratin, type I cytoskeletal 13 [K07604]
  104938914: keratin, type I cytoskeletal 13 [K07604]
  104938915: keratin, type I cytoskeletal 13 [K07604]
  104938916: keratin, type I cytoskeletal 13 [K07604]
  104938917: keratin, type I cytoskeletal 13 [K07604]
  104938918: keratin, type I cytoskeletal 13 [K07604]
  krt8 (104930768): keratin, type II cytoskeletal 8 [K07605]
  krt5 (104930769): keratin, type II cytoskeletal cochleal [K07605]
  si:dkey-222f2.1 (104931984): intermediate filament protein ON3 isoform X1 [K07605]
  104935056: keratin, type II cytoskeletal 8 [K07605]
  104935447: keratin, type II cytoskeletal 8 [K07605]
  104936998: keratin, type II cytoskeletal 8 [K07605]
  104937081: keratin, type II cytoskeletal 8 [K07605]
  vimr2 (104919884): peripherin [K07606]
  vimr1 (109141205): desmin-like [K07606]
  vim (109142963): vimentin [K07606]
  ngs (104925630): glial fibrillary acidic protein isoform X1 [K07610]
  desma (104928646): desmin [K07610]
  desmb (104934607): desmin [K07610]
  kras (104924376): GTPase KRas isoform X1 [K07827]
  zgc:55558 (104930345): GTPase HRas [K07827]
  rras2 (104919110): ras-related protein R-Ras2 [K07830]
  rras (104937938): ras-related protein R-Ras isoform X1 [K07830]
  mrasa (104929243): ras-related protein M-Ras [K07831]
  rac2 (104925434): ras-related C3 botulinum toxin substrate 2 (rho family, small GTP binding protein Rac2) [K07860]
  rac3a (104927171): ras-related C3 botulinum toxin substrate 3 [K07861]
  rac3b (104929536): ras-related C3 botulinum toxin substrate 3 isoform X1 [K07861]
  lats1 (104926141): serine/threonine-protein kinase LATS1 [K08791; EC 2.7.11.1]
  lats2 (104934844): serine/threonine-protein kinase LATS2 [K08791; EC 2.7.11.1]
  csnk1a1 (104934774): casein kinase I isoform X1 [K08957; EC 2.7.11.1]
  tead1a (104936262): transcriptional enhancer factor TEF-1-like [K09448]
  jupa (104922277): junction plakoglobin [K10056]
  jupb (104933870): junction plakoglobin [K10056]
  myo1b (104919602): unconventional myosin-Ib isoform X6 [K10356]
  myo1ca (104919726): unconventional myosin-Ic isoform X1 [K10356]
  104920876: unconventional myosin-Ic isoform X1 [K10356]
  myo1ha (104921300): unconventional myosin-Ih [K10356]
  myo1f (104921821): unconventional myosin-If [K10356]
  myo1ea (104924311): unconventional myosin-Ie isoform X1 [K10356]
  myo1d (104925157): unconventional myosin-Id isoform X1 [K10356]
  myo1hb (104934679): unconventional myosin-Ih isoform X1 [K10356]
  myo1g (104935012): unconventional myosin-Ig [K10356]
  myo1eb (104937078): LOW QUALITY PROTEIN: unconventional myosin-Ie [K10356]
  myo7ab (104919197): unconventional myosin-VIIa [K10359]
  myo7aa (104932258): unconventional myosin-VIIa [K10359]
  fmn1 (104926570): formin-1 [K10367]
  dspa (104929327): desmoplakin isoform X1 [K10381]
  pkp1b (104918385): plakophilin-1 isoform X1 [K10387]
  pkp1a (104931935): plakophilin-1 [K10387]
  pkp2 (104933917): plakophilin 2 [K12642]
  erbin (104937374): erbb2-interacting protein [K12796]
  ppp1r1b (104926154): protein phosphatase 1 regulatory subunit 1B isoform X1 [K15494]
  104933495: protein phosphatase 1 regulatory subunit 1B [K15494]
  ywhaq (104922134): 14-3-3 protein theta [K16197]
  104931621: 14-3-3 protein beta/alpha-A [K16197]
  104935375: 14-3-3 protein beta/alpha-1 [K16197]
  ywhaz (104936333): 14-3-3 protein zeta/delta [K16197]
  ywhaba (109142287): 14-3-3 protein beta/alpha-1 [K16197]
  ywhag2 (104925932): 14-3-3 protein gamma-B [K16198]
  ywhag1 (104928783): 14-3-3 protein gamma-1 [K16198]
  104920024: protocadherin alpha-C2-like isoform X1 [K16493]
  104937910: protocadherin alpha-C2 isoform X1 [K16493]
  104930405: protocadherin gamma subfamily C [K16497]
  pcdh9 (104918272): protocadherin-9 isoform X1 [K16498]
  pcdh11 (104920004): protocadherin-11 X-linked isoform X1 [K16498]
  pcdh1a (104920026): protocadherin-1 [K16498]
  pcdh7b (104922453): protocadherin-7 isoform X2 [K16498]
  pcdh20l (104923199): protocadherin-20 isoform X1 [K16498]
  pcdh7a (104924362): protocadherin-7 [K16498]
  pcdh20 (104926259): protocadherin-20 isoform X1 [K16498]
  104930747: protocadherin-1 [K16498]
  pcdh10b (104931883): protocadherin-10 isoform X1 [K16499]
  pcdh10a (104933874): protocadherin-10 isoform X1 [K16499]
  fat1a (104917730): protocadherin Fat 1 isoform X3 [K16506]
  fat3a (104925165): protocadherin Fat 3 isoform X1 [K16506]
  fat2 (104928622): protocadherin Fat 2 [K16506]
  dchs1b (104925189): protocadherin-16 [K16507]
  wtip (104920759): Wilms tumor protein 1-interacting protein homolog [K16682]
  ajuba (104932905): LIM domain-containing protein ajuba [K16682]
  limd1a (104937896): LIM domain-containing protein 1 [K16682]
  nf2a (104923681): merlin [K16684]
  nf2b (109141654): merlin [K16684]
  wwc1 (104921910): protein KIBRA [K16685]
  sav1 (104937954): scaffold protein salvador [K16686]
  yap1 (104925961): transcriptional coactivator YAP1 [K16687]
  104934526: transcriptional coactivator YAP1 [K16687]
  actr2a (104918538): actin-related protein 2-B [K17260]
  104930021: actin-related protein 2-A [K17260]
  zgc:101810 (104932299): actin-related protein 2 [K17260]
  rock2a (104924772): rho-associated protein kinase 2 isoform X1 [K17388; EC 2.7.11.39]
  104926776: rho-associated protein kinase 2 isoform X1 [K17388; EC 2.7.11.39]
  104923131: actin-related protein 3 [K18584]
  104928563: actin-related protein 3 [K18584]
  104939570: actin-related protein 3C [K18584]
  shoc2 (104922165): leucine-rich repeat protein SHOC2 [K19613]
  ankrd6b (104924075): ankyrin repeat domain-containing protein 6 isoform X8 [K21435]
  ankrd6a (104937758): ankyrin repeat domain-containing protein 6 [K21435]
  ush1c (104935514): harmonin [K21877]
  ush1ga (104925058): Usher syndrome type-1G protein [K21878]
  ush1gb (104928145): Usher syndrome type-1G protein [K21878]
  tmc2b (104917870): LOW QUALITY PROTEIN: transmembrane channel-like protein 2-B [K21988]
  tmc2a (104922899): transmembrane channel-like protein 2-A [K21988]
  tmc5 (104927350): transmembrane channel-like protein 5 [K21988]
  tmc6b (104930262): transmembrane channel-like protein 6 isoform X1 [K21988]
  lima1a (104928354): LIM domain and actin-binding protein 1 [K23026]
  104929053: LIM domain and actin-binding protein 1 isoform X1 [K23026]
  ctnnd2a (104925851): catenin delta-2 [K23491]
  ctnnd2b (104929872): catenin delta-2 [K23491]
  cib2 (109141534): calcium and integrin-binding family member 2-like isoform X2 [K23837]
  lhfpl5a (104939712): LHFPL tetraspan subfamily member 5 protein [K23893]
  tmie (104917744): transmembrane inner ear expressed protein [K23907]
  pcdh19 (104919881): protocadherin-19, delta 2 [K28837]
  104921435: plakophilin 3 [K28841]
  pkp3a (104932023): plakophilin 3 [K28841]
